Pathway: Chloroalkane and chloroalkene degradation - Rubrivivax benzoatilyticus
KEGG pathway rbn00625
Organism: Rubrivivax benzoatilyticus (Prokaryotes > Bacteria > Betaproteobacteria > Rubrivivax)
Derived from the reference map by orthology, which does not show that the pathway is active here.
Class: Metabolism > Xenobiotics biodegradation and metabolism

[Reactions]
  Chloroacetic acid => Glycolate. Chloroacetic acid + H2O <=> Glycolate + Hydrochloric acid (R05287, EC 3.8.1.2). Catalysed by 2-haloacid dehalogenase: RBXJA2T_00709.
  trans-3-Chloro-2-propene-1-ol => trans-3-Chloroallyl aldehyde. trans-3-Chloro-2-propene-1-ol + NAD+ <=> trans-3-Chloroallyl aldehyde + NADH + H+ (R05233, EC 1.1.1.1). Catalysed by S-(hydroxymethyl)glutathione dehydrogenase / alcohol dehydrogenase: RBXJA2T_07220.
  cis-3-Chloro-2-propene-1-ol => cis-3-Chloroallyl aldehyde. cis-3-Chloro-2-propene-1-ol + NAD+ <=> cis-3-Chloroallyl aldehyde + NADH + H+ (R05234, EC 1.1.1.1). Catalysed by S-(hydroxymethyl)glutathione dehydrogenase / alcohol dehydrogenase: RBXJA2T_07220.
  Acetylene => Ethylene. Acetylene + Reduced ferredoxin + 2 H+ + ATP + H2O <=> Ethylene + Oxidized ferredoxin + ADP + Orthophosphate (R05496, EC 1.18.6.1). Catalysed by nitrogenase molybdenum-iron protein alpha chain: RBXJA2T_11463; nitrogenase iron protein NifH: nifH (RBXJA2T_11468); nitrogenase molybdenum-iron protein beta chain: RBXJA2T_11458.
